Xylan degradation in Micromonospora acroterricola

Class: Glycan degradation. Proteins placed by automatic annotation (unreviewed entries).

Other members. Genes: DKT68_07905 (A0A317D893)
